Solute transport > carrier-mediated transport > CDF superfamily > CDF family > manganese cation transporter (Mn-CDF)
Tripterygium wilfordii, MapMan bin assignment (PLAZA 5.0)

Identifier: 24.2.9.2.2
Parent bin: Solute transport > carrier-mediated transport > CDF superfamily > CDF family

Genes assigned to this bin (5):
TWI63G1221 TWI34G0364 TWI60G1159 TWI15G0914 TWI38G1510
